Pathway: Cadherin signaling - Moschus berezovskii (Chinese forest musk deer)
KEGG pathway mbez04519
Organism: Moschus berezovskii (Chinese forest musk deer) (Eukaryotes > Animals > Mammals > Artiodactyla)
The steps and any description are KEGG's general ones. This genome's genes are matched to them by orthology.

[Interactions and regulation (reference wiring, genes placed by orthology)]
  The complex of WASF1 + ABI2 + BRK1 + NCKAP1L/NCKAP1 + CYFIP1/CYFIP2 activates ARPC5L group (ARPC5L, ARPC5, ARPC4, ARPC3, ARPC1B, ARPC1A, ACTR3, ACTR3B, ACTR2, ARPC2, 129558855 [ARPC4], 129542356 [ARPC1A_B], 129555368 [ACTR3]).
  ARPC5L group activates ACTG1/ACTB.
  WNT16 group (WNT16, WNT4, WNT1, WNT2B, WNT2, WNT3, WNT3A, WNT5B, WNT5A, WNT6, WNT7B, WNT7A, WNT8B, WNT8A, WNT10B, WNT10A, WNT11, WNT9B, WNT9A) activates the complex of LRP6/LRP5 + FZD10 group (FZD10, FZD9, FZD2, FZD5, FZD8, FZD3, FZD7, FZD1, FZD4, FZD6).
  The complex of LRP6/LRP5 + FZD10 group activates DVL2/DVL3/DVL1.
  DVL2/DVL3/DVL1 inhibits the complex of GSK3B + AXIN1/AXIN2 + APC2/APC.
  CDH2 group (CDH2, CDH3, CDH4, CDH5, CDH7, CDH11, CDH12, CDH13, CDH15, CDH16, CDH17, CDH18, CDH20, CDH19, CDH26, CDH23, CDH22, CDH1, 129553347 [CDH10], 129555178 [CDH1]) dissociates from CTNND1/CTNND2 and CTNNB1/129561134 [CTNNB1].
  CTNND1/CTNND2 activates VAV2/VAV3/VAV1.
  CTNND1/CTNND2 inhibits RHOA/129539448 [RHOA].
  VAV2/VAV3/VAV1 activates CDC42 and RAC1 group (RAC1, RAC2, RAC3, 129539810 [RAC1], 129554914 [RAC1]).
  RHOA/129539448 [RHOA] activates ROCK1/ROCK2.
  ROCK1/ROCK2 indirectly activates CHUK/IKBKB/IKBKG.
  CHUK/IKBKB/IKBKG phosphorylates NFKBIA.
  NFKBIA dissociates from the complex of NFKB1 + RELA.
  CTNNB1/129561134 [CTNNB1] indirectly activates CTNNB1/129561134 [CTNNB1].
  CTNNB1/129561134 [CTNNB1] dissociates from CTNNA2/CTNNA3/CTNNA1.
  CTNNB1/129561134 [CTNNB1] activates the complex of LEF1 group (LEF1, TCF7, TCF7L2, TCF7L1) + EP300/CREBBP.
  CTNNA2/CTNNA3/CTNNA1 inhibits CHUK/IKBKB/IKBKG.
  GSK3B inhibits CTNNB1/129561134 [CTNNB1] by phosphorylation.
  The complex of PCDHB15/129558771 [PCDHB] + PCDHGC5/129558482 [PCDHGC] inhibits PTK2B and PTK2.
  PTK2B inhibits RAC1 group.
  PTK2B inhibits GSK3B by phosphorylation.
  RAC1 group activates WASF1.
  PCDHGC5/129558482 [PCDHGC] indirectly activates AXIN1/AXIN2.
  AXIN1/AXIN2 activates the complex of GSK3B + APC2/APC + CSNK1A1 group (CSNK1A1, 129535164 [CSNK1A], 129535165 [CSNK1A], 129563966 [CSNK1A], 129564367 [CSNK1A]).
  PCDHGC5/129558482 [PCDHGC] inhibits CTNNB1/129561134 [CTNNB1].
  PPP1R1B inhibits PPP1CB group (PPP1CB, PPP1CC, PPP1CA, 129537845 [PPP1C]).
  CDH2 group binds CTNNB1/129561134 [CTNNB1], JUP and CTNND1/CTNND2.
  CDH2 group activates EGFR/ERBB2, FGFR1, MET, FLT4/KDR, IGF1R and PDGFRA/PDGFRB.
  CTNND1/CTNND2 activates ARHGAP35.
  ARHGAP35 inhibits RHOA/129539448 [RHOA].
  JUP binds CTNNA2/CTNNA3/CTNNA1.
  CTNNA2/CTNNA3/CTNNA1 binds WTIP/LIMD1/AJUBA, ACTG1/ACTB and FMN1 group (FMN1, AFDN, LIMA1, TJP1, VCL, ACTN4, ACTN1).
  CTNNA2/CTNNA3/CTNNA1 activates the complex of WWC1 + NF2.
  WTIP/LIMD1/AJUBA indirectly activates the complex of TEAD4 group (TEAD4, TEAD3, TEAD2, TEAD1) + YAP1/WWTR1.
  WTIP/LIMD1/AJUBA inhibits the complex of LATS2/LATS1 + MOB1A/MOB1B/129536228 [MOB1].
  The complex of LATS2/LATS1 + MOB1A/MOB1B/129536228 [MOB1] inhibits the complex of TEAD4 group + YAP1/WWTR1 by phosphorylation.
  FMN1 group binds ACTG1/ACTB.
  CTNNB1/129561134 [CTNNB1] binds CTNNA2/CTNNA3/CTNNA1.
  WWC1 activates the complex of LATS2/LATS1 + MOB1A/MOB1B/129536228 [MOB1].
  NF2 activates the complex of SAV1 + STK3.
  The complex of SAV1 + STK3 activates LATS2/LATS1 by phosphorylation.
  PCDH20 group (PCDH20, PCDH9, PCDH1, PCDH7, PCDH11X) inhibits PPP1CB group and CTNNB1/129561134 [CTNNB1].
  PCDH19 group (PCDH19, PCDH10, PCDH18, PCDH17, PCDH8, PCDH12, 129556194 [PCDH12_17_18]) indirectly activates the complex of GSK3B + APC2/APC + CSNK1A1 group.
  PCDH19 group activates TAOK1/TAOK3/TAOK2.
  PCDH19 group binds CDH2/CDH11.
  TAOK1/TAOK3/TAOK2 activates MAP2K3 by phosphorylation.
  MAP2K3 activates MAPK12 group (MAPK12, MAPK11, MAPK13, MAPK14, 129545108 [P38]) by phosphorylation.
  MAPK12 group activates the complex of CDH2 + PCDH19 group + TAOK1/TAOK3/TAOK2.
  EGFR/ERBB2 indirectly activates RRAS2 group (RRAS2, MRAS, HRAS, KRAS, NRAS, RRAS).
  RRAS2 group activates RAF1.
  RAF1 activates MAP2K1/MAP2K2 by phosphorylation.
  MAP2K1/MAP2K2 activates MAPK1/MAPK3 by phosphorylation.
  PCDH19 group binds CDH2 and the complex of WASF1 + ABI2 + BRK1 + NCKAP1L/NCKAP1 + CYFIP1/CYFIP2.
  The complex of WASF1 + ABI2 + BRK1 + NCKAP1L/NCKAP1 + CYFIP1/CYFIP2 activates ARPC5L group.
  ACTG1/ACTB indirectly activates CDH2 and GABRR3 group (GABRR3, GABRR2, GABRR1, GABRA5, GABRA1, GABRA6, GABRA2, GABRA4, GABRA3, GABRB3, GABRB2, GABRB1, GABRD, GABRE, GABRG3, GABRG2, GABRG1, GABRP, GABRQ).
  PCDH19 group binds GABRR3 group.
  DSG1 binds ERBIN.
  ERBIN inhibits SHOC2.
  SHOC2 activates RRAS2 group.
  DSG3 binds PKP1.
  PKP1 inhibits the complex of YWHAQ group (YWHAQ, YWHAZ, YWHAB, YWHAE, YWHAH, YWHAG, 129535078 [YWHAB_Q_Z], 129536624 [YWHAB_Q_Z], 129551009 [YWHAB_Q_Z], 129555231 [YWHAB_Q_Z]) + YAP1/WWTR1.
  PKP2 indirectly activates YAP1/WWTR1.
  PCDH15 binds CDH23.
  CDH23 binds USH1C/USH1G.
  USH1C/USH1G binds MYO1A group (MYO1A, MYO1B, MYO1D, MYO1C, MYO1H, MYO1G, MYO1F, MYO1E, MYO7A).
  CDH23 binds PCDH15.
  PCDH15 binds the complex of LHFPL5 group (LHFPL5, LHFPL4, LHFPL3, LHFPL2, LHFPL1) + TMIE + TMC8 group (TMC8, TMC6, TMC7, TMC5, TMC4, TMC3, TMC1, TMC2) + CIB2.
  WNT16 group activates the complex of LRP6/LRP5 + FZD10 group.
  The complex of LRP6/LRP5 + FZD10 group indirectly activates CTNNB1/129561134 [CTNNB1].
  CTNNB1/129561134 [CTNNB1] activates the complex of LEF1 group + EP300/CREBBP.
  The complex of DSG4 group (DSG4, DSG1, DSG2, DSG3) + DSC1/DSC2/DSC3 binds the complex of PKP3/PKP1/PKP2 + DSP + JUP.
  The complex of DSG4 group + DSC1/DSC2/DSC3 indirectly activates GJA1 and SCN3B group (SCN3B, SCN1B, SCN2B, SCN4B, SCN5A).
  The complex of PKP3/PKP1/PKP2 + DSP + JUP binds KRT18 group (KRT18, KRT24, KRT25, KRT26, KRT27, KRT28, KRT12, KRT20, KRT39, KRT40, KRT36, KRT13, KRT9, KRT10, KRT23, KRT35, KRT32, KRT15, KRT7, KRT2, KRT3, KRT71, KRT74, KRT1, KRT77, KRT4, KRT79, KRT80, KRT78, KRT8, KRT5, KRT84, KRT82, KRT6A, DES, VIM, 129537689 [KRT1], 129537699 [KRT1], 129537705 [KRT1], 129537728 [KRT1], 129538461 [KRT1], 129544390 [KRT1], 129544393 [KRT1], 129544394 [KRT1], 129544395 [KRT1], 129544397 [KRT1], 129547509 [KRT1], 129535811 [KRT2], 129535813 [KRT2], 129535855 [KRT2], 129535894 [KRT2], 129535925 [KRT2], 129535930 [KRT2], 129535943 [KRT2], 129535948 [KRT2], 129535950 [KRT2], 129536560 [KRT2], 129536561 [KRT2], 129536562 [KRT2], 129536572 [KRT2], 129536573 [KRT2], 129536574 [KRT2]).
  JUP inhibits CTNNB1/129561134 [CTNNB1].
  DCHS2/DCHS1 binds FAT4.
  FAT4 binds AMOTL2/AMOTL1, the complex of MPDZ + PALS1 and ATN1/RERE.
  CELSR3/CELSR2/CELSR1 binds the complex of CELSR3/CELSR2/CELSR1 + VANGL1/VANGL2.
  FAT1/FAT2/129542122 [FAT1_3] binds ATN1/RERE, ABI2 group (ABI2, NCKAP1L, NCKAP1, CYFIP1, CYFIP2, BRK1, WASF1) and EVL/ENAH/VASP.
  VANGL1/VANGL2 activates PRICKLE3 group (PRICKLE3, PRICKLE1, PRICKLE4, PRICKLE2).
  WNT5B/WNT5A/WNT11 activates the complex of CELSR3/CELSR2/CELSR1 + FZD10 group.
  The complex of CELSR3/CELSR2/CELSR1 + FZD10 group activates the complex of DVL2/DVL3/DVL1 + ANKRD6.
  The complex of DVL2/DVL3/DVL1 + ANKRD6 activates DAAM2/DAAM1.
  The complex of DVL2/DVL3/DVL1 + ANKRD6 indirectly activates RAC1 group.
  DAAM2/DAAM1 dissociates from RHOA/129539448 [RHOA].
  RHOA/129539448 [RHOA] indirectly activates MAPK8/MAPK9/MAPK10.
  RAC1 group indirectly activates MAPK8/MAPK9/MAPK10.

[Genes]
  WNT2B (129540551): protein Wnt-2b [K00182]
  WNT2 (129552418): protein Wnt-2 [K00182]
  WNT3 (129544517): proto-oncogene Wnt-3 isoform X1 [K00312]
  WNT3A (129559369): protein Wnt-3a [K00312]
  WNT4 (129537869): protein Wnt-4 [K00408]
  WNT5B (129536617): protein Wnt-5b [K00444]
  WNT5A (129547940): protein Wnt-5a isoform X1 [K00444]
  WNT6 (129538448): protein Wnt-6 [K00445]
  WNT7B (129535866): protein Wnt-7b isoform X1 [K00572]
  WNT7A (129547565): protein Wnt-7a isoform X1 [K00572]
  WNT8B (129555445): protein Wnt-8b [K00714]
  WNT8A (129559474): protein Wnt-8a [K00714]
  WNT9B (129544516): protein Wnt-9b [K01064]
  WNT9A (129559078): protein Wnt-9a [K01064]
  WNT10B (129536576): protein Wnt-10b [K01357]
  WNT10A (129538439): protein Wnt-10a [K01357]
  WNT11 (129554693): protein Wnt-11 [K01384]
  WNT16 (129552596): protein Wnt-16 [K01558]
  APC2 (129559054): adenomatous polyposis coli protein 2 isoform X1 [K02085]
  APC (129563180): adenomatous polyposis coli protein isoform X1 [K02085]
  CTNNB1 (129548107): catenin beta-1 [K02105]
  129561134: catenin beta 1 [K02105]
  AXIN1 (129545182): axin-1 isoform X1 [K02157]
  FZD2 (129537813): frizzled-2 [K02235]
  FZD3 (129557498): frizzled-3 [K02329]
  DVL2 (129542604): segment polarity protein dishevelled homolog DVL-2 isoform X1 [K02353]
  DVL3 (129545265): segment polarity protein dishevelled homolog DVL-3 [K02353]
  DVL1 (129551414): segment polarity protein dishevelled homolog DVL-1 isoform X1 [K02353]
  FZD4 (129549073): frizzled-4 [K02354]
  FZD5 (129537548): frizzled-5 [K02375]
  FZD8 (129557900): frizzled-8 [K02375]
  FZD6 (129560137): frizzled-6 [K02376]
  FZD7 (129538169): frizzled-7 [K02432]
  FZD1 (129552206): frizzled-1 [K02432]
  NFKB1 (129562101): nuclear factor NF-kappa-B p105 subunit isoform X1 [K02580]
  TCF7 (129558296): transcription factor 7 isoform X1 [K02620]
  HRAS (129548597): GTPase HRas isoform X1 [K02833]
  FZD10 (129542780): frizzled-10 [K02842]
  FZD9 (129545133): frizzled-9 [K02842]
  LRP6 (129537032): low-density lipoprotein receptor-related protein 6 isoform X1 [K03068]
  LRP5 (129548675): low-density lipoprotein receptor-related protein 5 isoform X1 [K03068]
  GSK3B (129561928): glycogen synthase kinase-3 beta isoform X1 [K03083; EC 2.7.11.26]
  WNT1 (129537207): proto-oncogene Wnt-1 [K03209]
  EGFR (129548207): epidermal growth factor receptor isoform X1 [K04361; EC 2.7.10.1]
  FGFR1 (129549407): fibroblast growth factor receptor 1 isoform X1 [K04362; EC 2.7.10.1]
  PDGFRA (129562088): platelet-derived growth factor receptor alpha [K04363; EC 2.7.10.1]
  RAF1 (129547721): RAF proto-oncogene serine/threonine-protein kinase isoform X1 [K04366; EC 2.7.11.1]
  MAP2K1 (129562372): dual specificity mitogen-activated protein kinase kinase 1 isoform X1 [K04368; EC 2.7.12.2]
  MAP2K2 (129558523): dual specificity mitogen-activated protein kinase kinase 2 [K04369; EC 2.7.12.2]
  MAPK1 (129542485): mitogen-activated protein kinase 1 [K04371; EC 2.7.11.24]
  MAPK3 (129545501): mitogen-activated protein kinase 3 [K04371; EC 2.7.11.24]
  AXIN2 (129544790): axin-2 isoform X1 [K04385]
  129539810: ras-related C3 botulinum toxin substrate 1-like [K04392]
  RAC1 (129545763): ras-related C3 botulinum toxin substrate 1 isoform X1 [K04392]
  129554914: ras-related C3 botulinum toxin substrate 1-like [K04392]
  CDC42 (129544365): cell division control protein 42 homolog [K04393]
  STK3 (129560363): serine/threonine-protein kinase 3 [K04412]
  TAOK1 (129540939): serine/threonine-protein kinase TAO1 [K04429; EC 2.7.11.1]
  TAOK3 (129542844): serine/threonine-protein kinase TAO3 isoform X1 [K04429; EC 2.7.11.1]
  TAOK2 (129545508): serine/threonine-protein kinase TAO2 isoform X1 [K04429; EC 2.7.11.1]
  MAP2K3 (129544242): dual specificity mitogen-activated protein kinase kinase 3 [K04432; EC 2.7.12.2]
  MAPK8 (129555633): mitogen-activated protein kinase 8 isoform X1 [K04440; EC 2.7.11.24]
  MAPK9 (129559467): mitogen-activated protein kinase 9 isoform X1 [K04440; EC 2.7.11.24]
  MAPK10 (129561625): mitogen-activated protein kinase 10 [K04440; EC 2.7.11.24]
  MAPK12 (129537071): mitogen-activated protein kinase 12 isoform X1 [K04441; EC 2.7.11.24]
  MAPK11 (129537073): mitogen-activated protein kinase 11 isoform X1 [K04441; EC 2.7.11.24]
  MAPK13 (129543604): mitogen-activated protein kinase 13 [K04441; EC 2.7.11.24]
  MAPK14 (129543888): mitogen-activated protein kinase 14 isoform X1 [K04441; EC 2.7.11.24]
  129545108: mitogen-activated protein kinase 14-like [K04441; EC 2.7.11.24]
  CHUK (129555451): inhibitor of nuclear factor kappa-B kinase subunit alpha isoform X1 [K04467; EC 2.7.11.10]
  TCF7L1 (129538967): transcription factor 7-like 1 [K04490]
  TCF7L2 (129555340): transcription factor 7-like 2 isoform X1 [K04491]
  LEF1 (129561748): lymphoid enhancer-binding factor 1 isoform X1 [K04492]
  EP300 (129535642): histone acetyltransferase p300 [K04498; EC 2.3.1.48]
  CREBBP (129545322): CREB-binding protein [K04498; EC 2.3.1.48]
  PSEN1 (129562460): presenilin-1 isoform X1 [K04505; EC 3.4.23.-]
  VANGL1 (129540706): vang-like protein 1 isoform X1 [K04510]
  VANGL2 (129541462): vang-like protein 2 isoform X1 [K04510]
  PRICKLE3 (129534803): prickle planar cell polarity protein 3 [K04511]
  PRICKLE1 (129535876): prickle-like protein 1 [K04511]
  PRICKLE4 (129543881): prickle-like protein 4 isoform X1 [K04511]
  PRICKLE2 (129547990): prickle-like protein 2 isoform X1 [K04511]
  DAAM2 (129543054): disheveled-associated activator of morphogenesis 2 isoform X1 [K04512]
  DAAM1 (129563250): disheveled-associated activator of morphogenesis 1 isoform X1 [K04512]
  129539448: transforming protein RhoA-like [K04513]
  RHOA (129547838): transforming protein RhoA [K04513]
  ROCK1 (129549745): rho-associated protein kinase 1 isoform X1 [K04514; EC 2.7.11.39]
  PSEN2 (129551626): presenilin-2 isoform X1 [K04522; EC 3.4.23.-]
  CELSR1 (129536999): cadherin EGF LAG seven-pass G-type receptor 1 [K04600]
  CELSR2 (129541745): cadherin EGF LAG seven-pass G-type receptor 2 [K04601]
  CELSR3 (129547810): cadherin EGF LAG seven-pass G-type receptor 3 [K04602]
  NFKBIA (129550521): NF-kappa-B inhibitor alpha [K04734]
  RELA (129548767): transcription factor p65 [K04735]
  SCN5A (129547635): voltage-gated sodium channel type V alpha [K04838]
  SCN1B (129546131): voltage-gated sodium channel type I beta [K04845]
  SCN2B (129554379): voltage-gated sodium channel type II beta [K04846]
  SCN3B (129554458): voltage-gated sodium channel type III beta [K04847]
  SCN4B (129554377): voltage-gated sodium channel type IV beta [K04848]
  ERBB2 (129544356): receptor tyrosine-protein kinase erbB-2 [K05083; EC 2.7.10.1]
  IGF1R (129550230): insulin-like growth factor 1 receptor isoform X1 [K05087; EC 2.7.10.1]
  PDGFRB (129558396): platelet-derived growth factor receptor beta isoform X1 [K05089; EC 2.7.10.1]
  FLT4 (129559190): vascular endothelial growth factor receptor 3 isoform X1 [K05097; EC 2.7.10.1]
  KDR (129561762): vascular endothelial growth factor receptor 2 isoform X1 [K05098; EC 2.7.10.1]
  MET (129552423): hepatocyte growth factor receptor isoform X1 [K05099; EC 2.7.10.1]
  RYK (129547661): tyrosine-protein kinase RYK isoform X1 [K05128; EC 2.7.10.1]
  GABRA5 (129550013): gamma-aminobutyric acid receptor subunit alpha-5 [K05175]
  GABRA1 (129558513): gamma-aminobutyric acid receptor subunit alpha-1 [K05175]
  GABRA6 (129558593): gamma-aminobutyric acid receptor subunit alpha-6 [K05175]
  GABRA2 (129561676): gamma-aminobutyric acid receptor subunit alpha-2 [K05175]
  GABRA4 (129562030): gamma-aminobutyric acid receptor subunit alpha-4 [K05175]
  GABRA3 (129564463): gamma-aminobutyric acid receptor subunit alpha-3 [K05175]
  GABRB3 (129550205): gamma-aminobutyric acid receptor subunit beta-3 [K05181]
  GABRB2 (129558722): gamma-aminobutyric acid receptor subunit beta-2 [K05181]
  GABRB1 (129561769): gamma-aminobutyric acid receptor subunit beta-1 [K05181]
  GABRD (129551444): gamma-aminobutyric acid receptor subunit delta [K05184]
  GABRE (129564576): gamma-aminobutyric acid receptor subunit epsilon [K05185]
  GABRG3 (129550206): gamma-aminobutyric acid receptor subunit gamma-3 [K05186]
  GABRG2 (129558456): gamma-aminobutyric acid receptor subunit gamma-2 [K05186]
  GABRG1 (129561822): gamma-aminobutyric acid receptor subunit gamma-1 [K05186]
  GABRP (129553139): gamma-aminobutyric acid receptor subunit pi isoform X1 [K05189]
  GABRR3 (129550339): gamma-aminobutyric acid receptor subunit rho-3 [K05190]
  GABRR2 (129560907): gamma-aminobutyric acid receptor subunit rho-2 [K05190]
  GABRR1 (129561049): gamma-aminobutyric acid receptor subunit rho-1 [K05190]
  GABRQ (129535187): gamma-aminobutyric acid receptor subunit theta [K05192]
  ATN1 (129536437): atrophin-1 (dentatorubral-pallidoluysian atrophy protein) [K05626]
  RERE (129551492): arginine-glutamic acid dipeptide repeats protein isoform X1 [K05628]
  CDH1 (129546962): cadherin-1 [K05689]
  129555178: LOW QUALITY PROTEIN: cadherin-1-like [K05689]
  CTNND1 (129554867): catenin delta-1 isoform X1 [K05690]
  CTNNA2 (129539609): catenin alpha-2 [K05691]
  CTNNA3 (129555791): catenin alpha-3 [K05691]
  CTNNA1 (129559468): catenin alpha-1 [K05691]
  ACTG1 (129544620): actin, cytoplasmic 2 [K05692]
  ACTB (129545772): actin, cytoplasmic 1 [K05692]
  ACTN4 (129546857): alpha-actinin-4 isoform X1 [K05699]
  ACTN1 (129563548): alpha-actinin-1 isoform X1 [K05699]
  VCL (129555693): vinculin isoform X1 [K05700]
  TJP1 (129550382): tight junction protein ZO-1 isoform X1 [K05701]
  AFDN (129560977): afadin isoform X1 [K05702]
  PTK2 (129559901): focal adhesion kinase 1 isoform X1 [K05725; EC 2.7.10.2]
  VAV2 (129539945): guanine nucleotide exchange factor VAV2 isoform X1 [K05730]
  VAV3 (129540618): guanine nucleotide exchange factor VAV3 [K05730]
  VAV1 (129559031): proto-oncogene vav [K05730]
  ARHGAP35 (129546625): rho GTPase-activating protein 35 [K05732]
  ENAH (129551641): protein enabled homolog isoform X1 [K05746]
  CYFIP1 (129538410): LOW QUALITY PROTEIN: cytoplasmic FMR1-interacting protein 1 [K05749]
  CYFIP2 (129558712): cytoplasmic FMR1-interacting protein 2 [K05749]
  NCKAP1L (129536662): nck-associated protein 1-like [K05750]
  NCKAP1 (129538643): nck-associated protein 1 [K05750]
  ABI2 (129538231): abl interactor 2 isoform X1 [K05751]
  BRK1 (129548073): protein BRICK1 [K05752]
  WASF1 (129561219): actin-binding protein WASF1 [K05753]
  ARPC5L (129539125): actin-related protein 2/3 complex subunit 5-like protein isoform X1 [K05754]
  ARPC5 (129551300): actin-related protein 2/3 complex subunit 5 [K05754]
  ARPC4 (129548062): actin-related protein 2/3 complex subunit 4 isoform X1 [K05755]
  129558855: actin-related protein 2/3 complex subunit 4-like [K05755]
  ARPC3 (129542567): actin-related protein 2/3 complex subunit 3 [K05756]
  129542356: LOW QUALITY PROTEIN: actin-related protein 2/3 complex subunit 1A-like [K05757]
  ARPC1B (129545724): actin-related protein 2/3 complex subunit 1B isoform X1 [K05757]
  ARPC1A (129545729): actin-related protein 2/3 complex subunit 1A [K05757]
  ARPC2 (129537783): actin-related protein 2/3 complex subunit 2 [K05758]
  PTK2B (129556920): protein-tyrosine kinase 2-beta isoform X1 [K05871; EC 2.7.10.2]
  PALS1 (129562720): protein PALS1 isoform X1 [K06091]
  MPDZ (129557581): multiple PDZ domain protein isoform X1 [K06095]
  AMOTL2 (129547623): angiomotin-like protein 2 isoform X1 [K06104]
  AMOTL1 (129554279): angiomotin-like protein 1 isoform X1 [K06104]
  PSENEN (129546140): gamma-secretase subunit PEN-2 [K06170]
  NCSTN (129540516): nicastrin [K06171]
  APH1A (129541309): gamma-secretase subunit APH-1A [K06172]
  APH1B (129563517): gamma-secretase subunit APH-1B [K06172]
  129537845: serine/threonine-protein phosphatase PP1-gamma catalytic subunit [K06269; EC 3.1.3.16]
  PPP1CB (129539892): serine/threonine-protein phosphatase PP1-beta catalytic subunit [K06269; EC 3.1.3.16]
  PPP1CC (129542802): serine/threonine-protein phosphatase PP1-gamma catalytic subunit [K06269; EC 3.1.3.16]
  PPP1CA (129548700): serine/threonine-protein phosphatase PP1-alpha catalytic subunit isoform X1 [K06269; EC 3.1.3.16]
  VASP (129546665): vasodilator-stimulated phosphoprotein isoform X1 [K06274]
  CDH5 (129547045): cadherin-5 [K06533]
  YWHAE (129541281): 14-3-3 protein epsilon isoform X1 [K06630]
  129536228: MOB kinase activator 1 [K06685]
  MOB1A (129539372): MOB kinase activator 1 [K06685]
  MOB1B (129561565): MOB kinase activator 1 [K06685]
  ADAM10 (129563558): disintegrin and metalloproteinase domain-containing protein 10 isoform X1 [K06704; EC 3.4.24.81]
  CDH2 (129549712): cadherin-2 [K06736]
  CDH3 (129546963): cadherin-3 isoform X1 [K06796]
  CDH4 (129561411): cadherin-4 [K06797]
  CDH7 (129549674): cadherin 7, type 2 [K06799]
  129553347: cadherin 10, type 2, T2-cadherin [K06802]
  CDH11 (129547046): cadherin 11, type 2, OB-cadherin [K06803]
  CDH12 (129553348): cadherin 12, type 2, N-cadherin 2 [K06804]
  CDH18 (129553349): cadherin 18, type 2 [K06805]
  CDH19 (129549673): cadherin 19, type 2 [K06806]
  CDH20 (129549611): cadherin 20, type 2 [K06807]
  CDH13 (129547223): cadherin 13, H-cadherin [K06808]
  CDH15 (129547163): cadherin-15 [K06809]
  CDH16 (129546243): cadherin 16, KSP-cadherin [K06810]
  CDH17 (129559944): cadherin 17, LI cadherin [K06811]
  CDH22 (129556002): cadherin 22 [K06812]
  CDH23 (129555740): cadherin 23 [K06813]
  IKBKB (129549430): inhibitor of nuclear factor kappa-B kinase subunit beta [K07209; EC 2.7.11.10]
  IKBKG (129564146): NF-kappa-B essential modulator isoform X1 [K07210]
  GJA1 (129561036): gap junction alpha-1 protein [K07372]
  DSG1 (129549703): desmoglein 1 [K07596]
  DSG2 (129549702): desmoglein 2 [K07597]
  DSG3 (129549704): desmoglein 3 [K07598]
  DSG4 (129549626): desmoglein 4 [K07599]
  DSC1 (129549708): desmocollin 1 [K07600]
  DSC2 (129549709): desmocollin-2 isoform X1 [K07601]
  DSC3 (129549710): desmocollin 3 [K07602]
  DSC3 (129555187): desmocollin 3 [K07602]
  KRT18 (129536921): keratin, type I cytoskeletal 18 [K07604]
  KRT24 (129537512): keratin, type I cytoskeletal 24 [K07604]
  KRT25 (129537518): keratin, type I cytoskeletal 25 [K07604]
  KRT26 (129537522): keratin, type I cytoskeletal 26 [K07604]
  KRT27 (129537525): keratin, type I cytoskeletal 27 [K07604]
  KRT28 (129537534): keratin, type I cytoskeletal 28 [K07604]
  KRT12 (129537539): keratin, type I cytoskeletal 12 [K07604]
  KRT20 (129537545): keratin, type I cytoskeletal 20 [K07604]
  KRT39 (129537552): keratin, type I cytoskeletal 39 [K07604]
  KRT40 (129537560): keratin, type I cytoskeletal 40 [K07604]
  129537689: keratin, type I microfibrillar 48 kDa, component 8C-1-like [K07604]
  129537699: keratin, type I microfibrillar, 47.6 kDa [K07604]
  129537705: keratin, type I microfibrillar 48 kDa, component 8C-1-like [K07604]
  KRT36 (129537709): keratin, type I cuticular Ha6 [K07604]
  KRT13 (129537716): keratin, type I cytoskeletal 13 [K07604]
  KRT9 (129537722): keratin, type I cytoskeletal 9 [K07604]
  129537728: keratin, type I cytoskeletal 42 [K07604]
  129538461: keratin, type I cuticular Ha8-like [K07604]
  KRT10 (129544381): keratin, type I cytoskeletal 10 [K07604]
  KRT23 (129544382): keratin, type I cytoskeletal 23 [K07604]
  KRT35 (129544389): keratin, type I cuticular Ha5 isoform X1 [K07604]
  129544390: keratin, type I microfibrillar 48 kDa, component 8C-1 [K07604]
  KRT32 (129544391): keratin, type I cuticular Ha2 [K07604]
  KRT15 (129544392): keratin, type I cytoskeletal 15 [K07604]
  129544393: keratin, type I cytoskeletal 19 [K07604]
  129544394: keratin, type I cytoskeletal 14 [K07604]
  129544395: keratin, type I cytoskeletal 16-like isoform X1 [K07604]
  129544397: keratin, type I cytoskeletal 17 [K07604]
  129547509: keratin, type I cuticular Ha8-like [K07604]
  129535811: keratin, type II cuticular Hb1-like [K07605]
  KRT7 (129535812): keratin, type II cytoskeletal 7 [K07605]
  129535813: keratin, type II cuticular Hb3-like [K07605]
  129535855: keratin, type II cytoskeletal 6A-like [K07605]
  KRT2 (129535868): keratin, type II cytoskeletal 2 epidermal [K07605]
  KRT3 (129535873): keratin, type II cytoskeletal 3 [K07605]
  129535894: keratin, type II cytoskeletal 3-like [K07605]
  129535925: keratin, type II cytoskeletal 73 [K07605]
  KRT71 (129535928): keratin, type II cytoskeletal 71 [K07605]
  129535930: LOW QUALITY PROTEIN: keratin, type II cytoskeletal 2 oral-like [K07605]
  129535943: keratin, type II cytoskeletal 72 [K07605]
  129535948: keratin, type II cuticular Hb1-like [K07605]
  129535950: keratin, type II cuticular Hb1 [K07605]
  KRT74 (129535954): keratin, type II cytoskeletal 74 [K07605]
  KRT1 (129536444): keratin, type II cytoskeletal 1 [K07605]
  KRT77 (129536445): keratin, type II cytoskeletal 1b [K07605]
  129536560: keratin, type II cytoskeletal 6A-like [K07605]
  129536561: keratin, type II cytoskeletal 75 [K07605]
  129536562: keratin, type II cytoskeletal 5-like [K07605]
  129536572: keratin, type II microfibrillar, component 5 [K07605]
  129536573: keratin, type II cuticular Hb5-like [K07605]
  129536574: keratin, type II microfibrillar, component 7C [K07605]
  KRT4 (129536646): keratin, type II cytoskeletal 4 [K07605]
  KRT79 (129536647): keratin, type II cytoskeletal 79 [K07605]
  KRT80 (129536651): keratin, type II cytoskeletal 80 isoform X1 [K07605]
  KRT78 (129536656): keratin, type II cytoskeletal 78 [K07605]
  KRT8 (129536657): keratin, type II cytoskeletal 8 [K07605]
  KRT5 (129536736): keratin, type II cytoskeletal 5 [K07605]
  KRT84 (129536773): keratin, type II cuticular Hb4 [K07605]
  KRT82 (129536774): keratin, type II cuticular Hb2 [K07605]
  KRT6A (129536918): keratin, type II cytoskeletal 6A [K07605]
  VIM (129558353): vimentin [K07606]
  DES (129537919): desmin [K07610]
  KRAS (129537164): GTPase KRas isoform X1 [K07827]
  NRAS (129541808): GTPase NRas [K07828]
  RRAS (129546539): ras-related protein R-Ras [K07829]
  RRAS2 (129554492): ras-related protein R-Ras2 [K07830]
  MRAS (129547251): ras-related protein M-Ras [K07831]
  RAC2 (129536787): ras-related C3 botulinum toxin substrate 2 [K07860]
  RAC3 (129544591): ras-related C3 botulinum toxin substrate 3 [K07861]
  LATS2 (129556396): serine/threonine-protein kinase LATS2 [K08791; EC 2.7.11.1]
  LATS1 (129560830): serine/threonine-protein kinase LATS1 [K08791; EC 2.7.11.1]
  129535164: LOW QUALITY PROTEIN: casein kinase I-like [K08957; EC 2.7.11.1]
  129535165: casein kinase I-like [K08957; EC 2.7.11.1]
  CSNK1A1 (129559546): casein kinase I isoform X1 [K08957; EC 2.7.11.1]
  129563966: casein kinase I-like [K08957; EC 2.7.11.1]
  129564367: casein kinase I-like [K08957; EC 2.7.11.1]
  TEAD4 (129535712): transcriptional enhancer factor TEF-3 isoform X1 [K09448]
  TEAD3 (129543371): transcriptional enhancer factor TEF-5 [K09448]
  TEAD2 (129546553): transcriptional enhancer factor TEF-4 isoform X1 [K09448]
  TEAD1 (129554500): transcriptional enhancer factor TEF-1 isoform X1 [K09448]
  JUP (129544402): junction plakoglobin [K10056]
  MYO1A (129536451): unconventional myosin-Ia [K10356]
  MYO1B (129538495): unconventional myosin-Ib [K10356]
  MYO1D (129540053): unconventional myosin-Id [K10356]
  MYO1C (129541289): unconventional myosin-Ic isoform X1 [K10356]
  MYO1H (129542317): unconventional myosin-Ih [K10356]
  MYO1G (129552554): unconventional myosin-Ig [K10356]
  MYO1F (129558642): unconventional myosin-If isoform X1 [K10356]
  MYO1E (129563328): unconventional myosin-Ie [K10356]
  MYO7A (129554705): unconventional myosin-VIIa [K10359]
  FMN1 (129562599): formin-1 [K10367]
  DSP (129543189): desmoplakin [K10381]
  PKP1 (129551188): plakophilin-1 [K10387]
  PKP2 (129536698): plakophilin 2 [K12642]
  ERBIN (129553214): erbin isoform X1 [K12796]
  PPP1R1B (129544354): protein phosphatase 1 regulatory subunit 1B [K15494]
  129535078: 14-3-3 protein zeta/delta-like [K16197]
  129536624: 14-3-3 protein zeta/delta-like [K16197]
  YWHAQ (129539050): 14-3-3 protein theta [K16197]
  129551009: 14-3-3 protein zeta/delta-like [K16197]
  129555231: 14-3-3 protein theta-like [K16197]
  YWHAZ (129559874): 14-3-3 protein zeta/delta [K16197]
  YWHAB (129564046): 14-3-3 protein beta/alpha [K16197]
  YWHAH (129542447): 14-3-3 protein eta [K16198]
  YWHAG (129545642): 14-3-3 protein gamma [K16198]
  129558771: protocadherin beta-17-like [K16494]
  PCDHB15 (129558814): protocadherin beta-15 [K16494]
  129558482: protocadherin gamma subfamily C [K16497]
  PCDHGC5 (129558483): protocadherin gamma subfamily C [K16497]
  PCDH20 (129556206): protocadherin delta 1 [K16498]
  PCDH9 (129556412): protocadherin delta 1 [K16498]
  PCDH1 (129558038): protocadherin delta 1 [K16498]
  PCDH7 (129561949): protocadherin delta 1 [K16498]
  PCDH11X (129564482): protocadherin delta 1 [K16498]
  PCDH19 (129535012): protocadherin 12/17/18, delta 2 [K16499, K28837]
  PCDH10 (129542412): protocadherin 12/17/18, delta 2 [K16499]
  PCDH18 (129542613): protocadherin 12/17/18, delta 2 [K16499]
  129556194: protocadherin 12/17/18, delta 2 [K16499]
  PCDH17 (129556212): protocadherin 12/17/18, delta 2 [K16499]
  PCDH8 (129556589): protocadherin 12/17/18, delta 2 [K16499]
  PCDH12 (129558150): protocadherin 12/17/18, delta 2 [K16499]
  PCDH15 (129555593): protocadherin-15 [K16500]
  129542122: protocadherin Fat 3 [K16506]
  FAT1 (129549328): protocadherin Fat 1 isoform X1 [K16506]
  FAT2 (129559081): protocadherin Fat 2 [K16506]
  DCHS2 (129542705): protocadherin-16/23 [K16507]
  DCHS1 (129554578): protocadherin-16/23 [K16507]
  FAT4 (129542906): protocadherin Fat 4 [K16669]
  WTIP (129546882): Wilms tumor protein 1-interacting protein [K16682]
  LIMD1 (129547747): LIM domain-containing protein 1 [K16682]
  AJUBA (129562450): LIM domain-containing protein ajuba [K16682]
  NF2 (129542231): merlin isoform X1 [K16684]
  WWC1 (129558967): protein KIBRA [K16685]
  SAV1 (129563209): scaffold protein salvador [K16686]
  YAP1 (129554251): transcriptional coactivator YAP1 [K16687]
  WWTR1 (129546717): WW domain-containing transcription regulator protein 1 [K16820]
  ACTR2 (129539256): actin-related protein 2 [K17260]
  ROCK2 (129539650): rho-associated protein kinase 2 isoform X1 [K17388; EC 2.7.11.39]
  ACTR3 (129537514): actin-related protein 3 [K18584]
  ACTR3B (129552806): actin-related protein 3B isoform X1 [K18584]
  129555368: actin-related protein 3-like [K18584]
  SHOC2 (129555352): leucine-rich repeat protein SHOC-2 [K19613]
  ANKRD6 (129560925): ankyrin repeat domain-containing protein 6 [K21435]
  USH1C (129553564): harmonin [K21877]
  USH1G (129538073): Usher syndrome type-1G protein [K21878]
  TMC8 (129544668): transmembrane channel-like protein [K21988]
  TMC6 (129544670): transmembrane channel-like protein [K21988]
  TMC7 (129545414): transmembrane channel-like protein [K21988]
  TMC5 (129545415): transmembrane channel-like protein [K21988]
  TMC4 (129545965): transmembrane channel-like protein [K21988]
  TMC3 (129550367): transmembrane channel-like protein [K21988]
  TMC1 (129557318): transmembrane channel-like protein [K21988]
  TMC2 (129560606): transmembrane channel-like protein [K21988]
  CDH26 (129554811): cadherin 26 [K22658]
  LIMA1 (129535820): LIM domain and actin-binding protein 1 isoform X1 [K23026]
  EVL (129550645): ena/VASP-like protein isoform X1 [K23487]
  CTNND2 (129553364): catenin delta-2 [K23491]
  CIB2 (129550399): calcium and integrin-binding protein 2 [K23837]
  LHFPL5 (129543369): LHFPL tetraspan subfamily member protein [K23893]
  LHFPL4 (129548053): LHFPL tetraspan subfamily member protein [K23893]
  LHFPL3 (129552373): LHFPL tetraspan subfamily member protein [K23893]
  LHFPL2 (129562978): LHFPL tetraspan subfamily member protein [K23893]
  LHFPL1 (129563981): LHFPL tetraspan subfamily member protein [K23893]
  TMIE (129547581): transmembrane inner ear expressed protein [K23907]
  PKP3 (129548590): plakophilin 3 [K28841]
